Organism: Pyrodictium delaneyi Su06, genome GCF_001412615.1 (Crenarchaeota); 17 of 23 orthologous groups of one pathway present.

- AroGA, 3-deoxy-D-arabino-heptulosonate 7-phosphate (DAHP) synthase (COG2876; EC 2.5.1.54): Pyrde_RS04810 (WP_055408678.1, 272 aa)
  D-erythrose 4-phosphate + phosphoenolpyruvate + H2O = 7-phospho-2-dehydro-3-deoxy-D-arabino-heptonate + phosphate
- AroB, 3-dehydroquinate synthetase (COG0337; EC 4.2.3.4): Pyrde_RS04805 (WP_055408677.1, 371 aa)
  7-phospho-2-dehydro-3-deoxy-D-arabino-heptonate = 3-dehydroquinate + phosphate
- AroD, 3-dehydroquinate dehydratase (COG0710; EC 4.2.1.10): Pyrde_RS04800 (WP_055408675.1, 226 aa)
  3-dehydroquinate = 3-dehydroshikimate + H2O
- AroE, Shikimate 5-dehydrogenase (COG0169; EC 1.1.1.25): Pyrde_RS04730 (WP_055408652.1, 284 aa)
  shikimate + NADP(+) = 3-dehydroshikimate + NADPH + H(+)
- AroK2, Archaeal shikimate kinase (COG1685; EC 2.7.1.71): Pyrde_RS04845 (WP_055408690.1, 290 aa)
  shikimate + ATP = 3-phosphoshikimate + ADP + H(+)
- AroA, 5-enolpyruvylshikimate-3-phosphate synthase (COG0128; EC 2.5.1.19): Pyrde_RS04840 (WP_055408688.1, 435 aa)
  3-phosphoshikimate + phosphoenolpyruvate = 5-O-(1-carboxyvinyl)-3-phosphoshikimate + phosphate
- AroC, Chorismate synthase (COG0082; EC 4.2.3.5): Pyrde_RS04835 (WP_197272748.1, 386 aa)
  5-O-(1-carboxyvinyl)-3-phosphoshikimate = chorismate + phosphate
- PheA, Chorismate mutase (COG1605; EC 5.4.99.5): Pyrde_RS04825 (WP_055408684.1, 348 aa)
  chorismate = prephenate
- PheA2, Prephenate dehydratase (COG0077; EC 4.2.1.51): Pyrde_RS07445 (WP_143522157.1, 264 aa)
  prephenate + H(+) = 3-phenylpyruvate + CO2 + H2O
- TyrA, Prephenate dehydrogenase (COG0287; EC 1.3.1.12): Pyrde_RS04825 (WP_055408684.1, 348 aa)
  prephenate + NAD(+) = 3-(4-hydroxyphenyl)pyruvate + CO2 + NADH
- TrpE, Anthranilate/para-aminobenzoate synthases component I (COG0147): Pyrde_RS04770 (WP_055408668.1, 430 aa)
- PabA, Anthranilate/para-aminobenzoate synthase component II (glutamine amidotransferase) (COG0512): Pyrde_RS04765 (WP_055408666.1, 196 aa)
- TrpD, Anthranilate phosphoribosyltransferase glycosyltransferase domain (COG0547; EC 2.4.2.18): Pyrde_RS04780 (WP_055408670.1, 348 aa)
  N-(5-phospho-beta-D-ribosyl)anthranilate + diphosphate = 5-phospho-alpha-D-ribose 1-diphosphate + anthranilate
- TrpF, Phosphoribosylanthranilate isomerase (COG0135; EC 5.3.1.24): Pyrde_RS04775 (WP_055410739.1, 220 aa)
  N-(5-phospho-beta-D-ribosyl)anthranilate = 1-(2-carboxyphenylamino)-1-deoxy-D-ribulose 5-phosphate
- TrpC, Indole-3-glycerol phosphate synthase (COG0134; EC 4.1.1.48): Pyrde_RS04760 (WP_180385418.1, 259 aa)
  1-(2-carboxyphenylamino)-1-deoxy-D-ribulose 5-phosphate + H(+) = (1S,2R)-1-C-(indol-3-yl)glycerol 3-phosphate + CO2 + H2O
- TrpA, Tryptophan synthase alpha chain (COG0159; EC 4.2.1.20): Pyrde_RS04790 (WP_055408671.1, 255 aa)
  (1S,2R)-1-C-(indol-3-yl)glycerol 3-phosphate + L-serine = D-glyceraldehyde 3-phosphate + L-tryptophan + H2O
- TrpB2, Predicted alternative tryptophan synthase beta-subunit (paralog of TrpB) (COG1350; EC 4.2.1.20): Pyrde_RS02460 (WP_055407902.1, 450 aa), Pyrde_RS04785 (WP_055410741.1, 433 aa)
  (1S,2R)-1-C-(indol-3-yl)glycerol 3-phosphate + L-serine = D-glyceraldehyde 3-phosphate + L-tryptophan + H2O
Not found in this genome: AroG1 (COG0722), AroG2 (COG3200), AroQ (COG0757), AroK (COG0703), AroH (COG4401), TrpB (COG0133)

Pathway or system: Aromatic amino acid biosynthesis.
